# Benzoate degradation - Clostridioides difficile 630
KEGG pathway pdc00362
Organism: Clostridioides difficile 630 (Prokaryotes > Bacteria > Clostridia > Clostridioides)
The steps and any description are KEGG's general ones. This genome's genes are matched to them by orthology.
Class: Metabolism > Xenobiotics biodegradation and metabolism

Reactions
(S)-3-Hydroxybutanoyl-CoA => Acetoacetyl-CoA. (S)-3-Hydroxybutanoyl-CoA + NADP+ <=> Acetoacetyl-CoA + NADPH + H+ (R01976, EC 1.1.1.157). Catalysed by 3-hydroxybutyryl-CoA dehydrogenase: hbd (CDIF630_01198).
Acetoacetyl-CoA => Acetyl-CoA. 2 Acetyl-CoA <=> CoA + Acetoacetyl-CoA (R00238, EC 2.3.1.9). Catalysed by acetyl-CoA C-acetyltransferase: thlA1 (CDIF630_01199), thlA2 (CDIF630_02930), CDIF630_03255.
